Ubiquinone biosynthesis in Paramagnetospirillum magneticum AMB-1

Class: Cofactor biosynthesis. Proteins placed by automatic annotation (unreviewed entries).

Member: 2-methoxy-6-polyprenyl-1,4-benzoquinol methylase (EC 2.1.1.201); demethylmenaquinone methyltransferase (EC 2.1.1.163). Genes: ubiE (amb0631, Q2W9P0)
  a 2-methoxy-6-(all-trans-polyprenyl)benzene-1,4-diol + S-adenosyl-L-methionine = a 5-methoxy-2-methyl-3-(all-trans-polyprenyl)benzene-1,4-diol + S-adenosyl-L-homocysteine + H(+) [RHEA:28286]
  a 2-demethylmenaquinol + S-adenosyl-L-methionine = a menaquinol + S-adenosyl-L-homocysteine + H(+) [RHEA:42640]
Member: 3-demethoxyubiquinol 3-hydroxylase (EC 1.14.99.60). Genes: coq7 (amb1532, Q2W739)
  a 5-methoxy-2-methyl-3-(all-trans-polyprenyl)benzene-1,4-diol + AH2 + O2 = a 3-demethylubiquinol + A + H2O [RHEA:50908]
Other members. Genes: amb0630 (Q2W9P1), ubiU (amb0491, Q2WA30), ubiV (amb0490, Q2WA31), amb0012 (Q2WBF9)
